Riboflavin metabolism - Paracoccus zhejiangensis
KEGG pathway pzh00740
Organism: Paracoccus zhejiangensis (Prokaryotes > Bacteria > Alphaproteobacteria > Paracoccus)
Genes are placed on KEGG's reference pathway by orthology. The organism may not use every step.
Class: Metabolism > Metabolism of cofactors and vitamins

Riboflavin biosynthesis, plants and bacteria, GTP => riboflavin/FMN/FAD (module M00125, partly present)
1. GTP => 2,5-Diamino-6-(5-phospho-D-ribosylamino)pyrimidin-4(3H)-one. GTP + 4 H2O <=> Formate + 2,5-Diamino-6-(5-phospho-D-ribosylamino)pyrimidin-4(3H)-one + 2 Orthophosphate (R00425, EC 3.5.4.25). Catalysed by GTP cyclohydrolase II: ribA (CX676_14350); 3,4-dihydroxy 2-butanone 4-phosphate synthase / GTP cyclohydrolase II: ribB (CX676_04525).
2. 2,5-Diamino-6-(5-phospho-D-ribosylamino)pyrimidin-4(3H)-one => 5-Amino-6-(5'-phosphoribosylamino)uracil. 2,5-Diamino-6-(5-phospho-D-ribosylamino)pyrimidin-4(3H)-one + H2O <=> 5-Amino-6-(5'-phosphoribosylamino)uracil + Ammonia (R03459, EC 3.5.4.26). Catalysed by diaminohydroxyphosphoribosylaminopyrimidine deaminase / 5-amino-6-(5-phosphoribosylamino)uracil reductase: ribD (CX676_04495).
3. 5-Amino-6-(5'-phosphoribosylamino)uracil => 5-Amino-6-(5'-phospho-D-ribitylamino)uracil. 5-Amino-6-(5'-phospho-D-ribitylamino)uracil + NADP+ <=> 5-Amino-6-(5'-phosphoribosylamino)uracil + NADPH + H+ (R03458, EC 1.1.1.193). Catalysed by diaminohydroxyphosphoribosylaminopyrimidine deaminase / 5-amino-6-(5-phosphoribosylamino)uracil reductase: ribD.
4. 5-Amino-6-(5'-phospho-D-ribitylamino)uracil => 5-Amino-6-(1-D-ribitylamino)uracil. Reaction R07280. No gene is listed for this step.
5. New starting compound: D-Ribulose 5-phosphate => L-3,4-Dihydroxybutan-2-one 4-phosphate. D-Ribulose 5-phosphate <=> L-3,4-Dihydroxybutan-2-one 4-phosphate + Formate (R07281, EC 4.1.99.12). Catalysed by 3,4-dihydroxy 2-butanone 4-phosphate synthase / GTP cyclohydrolase II: ribB.
6. 5-Amino-6-(1-D-ribitylamino)uracil + L-3,4-Dihydroxybutan-2-one 4-phosphate => 6,7-Dimethyl-8-(D-ribityl)lumazine. 5-Amino-6-(1-D-ribitylamino)uracil + L-3,4-Dihydroxybutan-2-one 4-phosphate <=> 6,7-Dimethyl-8-(D-ribityl)lumazine + 2 H2O + Orthophosphate (R04457, EC 2.5.1.78). Catalysed by 6,7-dimethyl-8-ribityllumazine synthase: CX676_04530.
7. 6,7-Dimethyl-8-(D-ribityl)lumazine => Riboflavin. 2 6,7-Dimethyl-8-(D-ribityl)lumazine <=> Riboflavin + 5-Amino-6-(1-D-ribitylamino)uracil (R00066, EC 2.5.1.9). Catalysed by riboflavin synthase: CX676_04515.
8. Riboflavin => FMN. ATP + Riboflavin <=> ADP + FMN (R00549, EC 2.7.1.26). Catalysed by riboflavin kinase / FMN adenylyltransferase: CX676_02980.
9. FMN => FAD. ATP + FMN <=> Diphosphate + FAD (R00161, EC 2.7.7.2). Catalysed by riboflavin kinase / FMN adenylyltransferase: CX676_02980.

Further reactions
* Reduced FMN => Dimethylbenzimidazole. Reduced FMN + Oxygen <=> Dimethylbenzimidazole + D-Erythrose 4-phosphate + H2O (R09083, EC 1.13.11.79). Catalysed by 5,6-dimethylbenzimidazole synthase: bluB (CX676_12530).
